# Secondary bile acid biosynthesis - Helicobacter felis
KEGG pathway hfe00121
Organism: Helicobacter felis (Prokaryotes > Bacteria > Campylobacterota > Helicobacter)
Genes are placed on KEGG's reference pathway by orthology. The organism may not use every step.
Class: Metabolism > Lipid metabolism

Genes
HFELIS_09110: putative oxidoreductase [K00076; EC 1.1.1.159]
